Organism: Arachis duranensis
Source: PlantRegMap
Method: promoter motif matches that lie in conserved elements or pass the FunTFBS conservation filter

Targets with a functional binding site (FunTFBS) (8):
Aradu.UL8XP, Aradu.E9PDP, Aradu.SEH6L, Aradu.3DU6T, Aradu.91M2N, Aradu.9RK40, Aradu.B99AB, Aradu.4UU18

Targets with a motif in a conserved element (117):
Aradu.05HLH, Aradu.0RF5Z, Aradu.1ZR6L, Aradu.22WU6, Aradu.28V3G, Aradu.32WCY, Aradu.3A8LB, Aradu.3QU09, Aradu.3T61M, Aradu.3U3UJ, Aradu.42MPW, Aradu.43K0P, Aradu.4C92A, Aradu.50ADA, Aradu.52GQF, Aradu.53P8J, Aradu.54JGZ, Aradu.5ZJ8T, Aradu.68JAU, Aradu.72R2N, Aradu.753F2, Aradu.85FKA, Aradu.94ETY, Aradu.98HXZ, Aradu.9J7QT,
Aradu.AF322, Aradu.AJ2K6, Aradu.AK66I, Aradu.AQ0NU, Aradu.AS0KA, Aradu.B27XH, Aradu.B2YUE, Aradu.B3DE0, Aradu.B6ELE, Aradu.C0KMT, Aradu.C4UQ4, Aradu.C9RLJ, Aradu.CG1AI, Aradu.D1DYZ, Aradu.D7H96, Aradu.DB2L3, Aradu.DH828, Aradu.DQV0J, Aradu.ED1XY, Aradu.EJ76X, Aradu.F1MD3, Aradu.FHT7B, Aradu.FP96F, Aradu.FRK6S, Aradu.G873K,
Aradu.H13MQ, Aradu.H4IQD, Aradu.H6JMG, Aradu.H9Y7S, Aradu.HH067, Aradu.HX0KC, Aradu.I45ZR, Aradu.I5JV9, Aradu.I5WF5, Aradu.IWK7R, Aradu.J33DL, Aradu.J9HAT, Aradu.JJW6C, Aradu.JK7IR, Aradu.KV96E, Aradu.LA127, Aradu.LNZ6T, Aradu.MD1P7, Aradu.MEV99, Aradu.MN8BI, Aradu.MN8D0, Aradu.N327A, Aradu.N88LD, Aradu.NE93Q, Aradu.NW6D6,
Aradu.P7QP3, Aradu.Q0IL1, Aradu.Q238T, Aradu.Q44GX, Aradu.Q451G, Aradu.Q7TCS, Aradu.QIZ46, Aradu.QN7H1, Aradu.R6IE0, Aradu.R7G5S, Aradu.RY81C, Aradu.RYN4L, Aradu.S8SZ6, Aradu.ST2KX, Aradu.SV0YF, Aradu.T19XF, Aradu.TB6GC, Aradu.TEW9P, Aradu.TMP0B, Aradu.TYG98, Aradu.U78ZA, Aradu.UJU30, Aradu.V3P1V, Aradu.V54WN, Aradu.V5H9M,
Aradu.VS02L, Aradu.VT1TS, Aradu.W2R6P, Aradu.W4TLZ, Aradu.WZ7A2, Aradu.X0R3B, Aradu.XFC32, Aradu.XT3NK, Aradu.Y0LYZ, Aradu.YA43U, Aradu.YF3HA, Aradu.Z5G5W, Aradu.Z6FIB, Aradu.Z9Y3J, Aradu.ZG6JN, Aradu.ZPW9M, Aradu.ZZZ1D

Regulon: Aradu.NS10G targets
